Organism: Sequoiadendron giganteum
Source: MapMan bin assignment (PLAZA 5.0)

Genes assigned to this bin (1):
- SEGI_41207

MapMan bin: Vesicle trafficking > ER export trafficking > Coat protein II (COPII) coatomer machinery > coat protein complex > Sec23/24 cargo adaptor subcomplex > component Sec24
Identifier: 22.1.1.1.3.2
Parent bin: Vesicle trafficking > ER export trafficking > Coat protein II (COPII) coatomer machinery > coat protein complex > Sec23/24 cargo adaptor subcomplex
